L-arginine biosynthesis in Venustampulla echinocandica

Class: Amino-acid biosynthesis. Proteins placed by automatic annotation (unreviewed entries).

Sub-pathway: L-arginine from L-ornithine and carbamoyl phosphate
Step 3 of 3: argininosuccinate lyase (EC 4.3.2.1). Genes: BP5553_02312 (A0A370U3L0)
  2-(N(omega)-L-arginino)succinate = fumarate + L-arginine [RHEA:24020]

Sub-pathway: N(2)-acetyl-L-ornithine from L-glutamate
Step 1 of 4: amino-acid N-acetyltransferase (EC 2.3.1.1). Genes: BP5553_08065 (A0A370TFM3)
  L-glutamate + acetyl-CoA = N-acetyl-L-glutamate + CoA + H(+) [RHEA:24292]
Step 1 of 4: amino-acid N-acetyltransferase (EC 2.3.1.1); glutamate N-acetyltransferase (EC 2.3.1.35). Genes: BP5553_07280 (A0A370TJ08)
  L-glutamate + acetyl-CoA = N-acetyl-L-glutamate + CoA + H(+) [RHEA:24292]
  N(2)-acetyl-L-ornithine + L-glutamate = N-acetyl-L-glutamate + L-ornithine [RHEA:15349]

Not placed at a step:
Other members. Genes: BP5553_08098 (A0A370TFQ8), BP5553_05887 (A0A370TLY6), BP5553_00207 (A0A370TXL0)
